Acetyl-CoA biosynthesis in Rhodanobacter spathiphylli B39

Class: Metabolic intermediate biosynthesis. Proteins placed by automatic annotation (unreviewed entries).

Sub-pathway: acetyl-CoA from acetate
Step 1 of 2: acetate kinase (EC 2.7.2.1). Genes: ackA (UU7_09790, I4W0R1)
  acetate + ATP = acetyl phosphate + ADP [RHEA:11352]
